Pectin degradation in Pseudoxanthomonas broegbernensis

Class: Glycan metabolism. Proteins placed by automatic annotation (unreviewed entries).

Sub-pathway: 2-dehydro-3-deoxy-D-gluconate from pectin
Step 4 of 5: 5-dehydro-4-deoxy-D-glucuronate isomerase (EC 5.3.1.17). Genes: kduI (B1992_05335, A0A7V8K7E3)
  5-dehydro-4-deoxy-D-glucuronate = 3-deoxy-D-glycero-2,5-hexodiulosonate [RHEA:23896]
